Organism: Morus notabilis
Source: PlantRegMap
Method: promoter motif matches that lie in conserved elements or pass the FunTFBS conservation filter

Targets with a functional binding site (FunTFBS) (23):
hypothetical, L484_000647, L484_000979, L484_002308, L484_002309, L484_006605, L484_007697, L484_008276, L484_009114, L484_009504, L484_010050, L484_013977, L484_014987, L484_015892, L484_016937, L484_016991, L484_017326, L484_018815, L484_018816, L484_021175, L484_024273, L484_025381, L484_026495

Targets with a motif in a conserved element (120):
L484_003721, L484_015261, L484_021480, L484_009826, L484_005743, L484_002624, L484_013231, L484_025256, L484_012348, L484_026396, L484_004049, L484_016693, L484_012791, L484_007826, L484_004984, L484_015696, L484_023572, L484_017726, L484_008457, L484_006696, L484_018050, L484_005206, L484_023303, L484_009329, L484_019976,
L484_006531, L484_005063, L484_022208, L484_016049, L484_011164, L484_024384, L484_024763, L484_008447, L484_008220, L484_014924, L484_016487, L484_027524, L484_015915, L484_014772, L484_013003, L484_007189, L484_012701, L484_004495, L484_018900, L484_001666, L484_008823, L484_019268, L484_014853, L484_021143, L484_004736,
L484_026842, L484_004536, L484_008466, L484_003010, L484_018049, L484_010750, L484_010723, L484_022538, L484_027560, L484_013112, L484_014894, L484_015343, L484_027585, L484_009514, L484_005813, L484_014811, L484_027251, L484_005486, Tricorn, L484_024677, L484_011817, L484_008377, L484_008392, L484_008275, L484_022583,
L484_003968, L484_022337, L484_019418, L484_007315, L484_005670, L484_020785, L484_022745, L484_025148, L484_014041, L484_025787, L484_024415, L484_012661, L484_007426, L484_012860, L484_004537, L484_019165, L484_013409, L484_022677, L484_003707, L484_003069, L484_003337, L484_015273, L484_008946, L484_026762, L484_003822,
L484_023338, L484_004538, L484_019042, L484_006282, L484_007098, L484_011516, L484_026687, L484_009438, L484_008824, L484_015671, L484_015673, L484_014907, L484_019961, L484_019464, L484_002390, L484_020143, L484_003860, L484_025077, L484_005945, L484_006281

Regulon: L484_008539 targets
